One subsystem of EMBL GEMs Catenuloplanes japonicus NRRL B 16061, a genome-scale metabolic model of Catenuloplanes japonicus NRRL B 16061: 17 reactions and 19 genes.
The model file names no subsystems; reactions are grouped by the subsystem or pathway that their identifiers have in BiGG, VMH, KEGG or MetaCyc, so a group may be only a fragment of its pathway.

- H2O + (S)-3-Hydroxyisobutyryl-CoA → Coenzyme A + H+ + 3-Hydroxy-2-methylpropanoate in the cytosol. 3-hydroxyisobutyryl-CoA hydrolase (EC 3.1.2.4), no gene assigned.
- Nicotinamide adenine dinucleotide + 3-Hydroxy-2-methylpropanoate → H+ + Nicotinamide adenine dinucleotide - reduced + (S)-Methylmalonate semialdehyde in the cytosol. 3-hydroxyisobutyrate dehydrogenase (EC 1.1.1.35), no gene assigned.
- H+ + 2 Pyruvate → (S)-2-Acetolactate + CO2 in the cytosol. Acetolactate synthase (EC 2.2.1.6), encoded by (WP_033340242.1 and WP_033343937.1) or (WP_033343937.1 and WP_033343938.1).
- O2 + 2 Isobutyryl-CoA → 2 H2O + 2 2-Methylprop-2-enoyl-CoA in the cytosol. Acyl CoA dehydrogenase  isobutyryl CoA (EC 1.3.99.2), encoded by WP_033337751.1 or WP_033343400.1.
- (R)-2,3-Dihydroxy-3-methylbutanoate → 3-Methyl-2-oxobutanoate + H2O in the cytosol. Dihydroxy-acid dehydratase (2,3-dihydroxy-3-methylbutanoate) (EC 4.2.1.9), encoded by WP_033344624.1 or WP_033345547.1 or WP_085066969.1.
- 3-Methyl-2-oxobutanoate + Acetyl-CoA + H2O → 3-Carboxy-3-hydroxy-4-methylpentanoate + Coenzyme A + H+ in the cytosol. 2-isopropylmalate synthase (EC 2.3.3.13), encoded by WP_033339337.1 or WP_033341508.1 or WP_033343931.1.
- 2-Isopropylmaleate + H2O ⇌ 3-Carboxy-3-hydroxy-4-methylpentanoate in the cytosol. 2-isopropylmalate hydratase (EC 4.2.1.33), encoded by WP_033343915.1 and WP_033343916.1.
- 2-Oxoglutarate + L-Valine ⇌ 3-Methyl-2-oxobutanoate + L-Glutamate in the cytosol. Valine transaminase (EC 2.6.1.6), encoded by WP_033340259.1 or WP_033343932.1.
- 2-Oxoglutarate + L-Isoleucine ⇌ (S)-3-Methyl-2-oxopentanoate + L-Glutamate in the cytosol. Isoleucine transaminase (EC 2.6.1.42), encoded by WP_033340259.1 or WP_033343932.1.
- 2-Oxoglutarate + L-Leucine ⇌ 4-Methyl-2-oxopentanoate + L-Glutamate in the cytosol. Leucine transaminase (EC 2.6.1.67), encoded by WP_033340259.1 or WP_033343932.1.
- 3-Carboxy-2-hydroxy-4-methylpentanoate + Nicotinamide adenine dinucleotide → 3-Carboxy-4-methyl-2-oxopentanoate + H+ + Nicotinamide adenine dinucleotide - reduced in the cytosol. 3-isopropylmalate dehydrogenase (EC 1.1.1.85), encoded by WP_033343933.1.
- 3-Carboxy-4-methyl-2-oxopentanoate + H+ → 4-Methyl-2-oxopentanoate + CO2 in the cytosol. 2-Oxo-4-methyl-3-carboxypentanoate decarboxylation (EC 1.1.1.85), spontaneous (no gene).
- 3-Carboxy-2-hydroxy-4-methylpentanoate ⇌ 2-Isopropylmaleate + H2O in the cytosol. 3-isopropylmalate dehydratase (EC 4.2.1.33), encoded by WP_033343915.1 and WP_033343916.1.
- L-Threonine → 2-Oxobutanoate + Ammonium in the cytosol. L-threonine deaminase (EC 4.3.1.19), encoded by WP_033339519.1 or WP_033344755.1.
- 2-Oxobutanoate + H+ + Pyruvate → (S)-2-Aceto-2-hydroxybutanoate + CO2 in the cytosol. 2-aceto-2-hydroxybutanoate synthase (EC 2.2.1.6), no gene assigned.
- (S)-2-Aceto-2-hydroxybutanoate + H+ + Nicotinamide adenine dinucleotide phosphate - reduced ⇌ (R)-2,3-Dihydroxy-3-methylpentanoate + Nicotinamide adenine dinucleotide phosphate in the cytosol. Ketol-acid reductoisomerase (2-Acetolactate) (EC 1.1.1.86), encoded by WP_033343936.1.
- (R)-2,3-Dihydroxy-3-methylpentanoate → (S)-3-Methyl-2-oxopentanoate + H2O in the cytosol. Dihydroxy-acid dehydratase (2,3-dihydroxy-3-methylpentanoate) (EC 4.2.1.9), encoded by WP_033344624.1 or WP_033345547.1 or WP_085066969.1.

Genes: WP_033340242.1, WP_033343937.1, WP_033343938.1, WP_033337751.1, WP_033343400.1, WP_033344624.1, WP_033345547.1, WP_085066969.1, WP_033340259.1, WP_033343932.1, WP_033343933.1, WP_033343915.1, WP_033343916.1, WP_033339337.1, WP_033341508.1, WP_033343931.1, WP_033343936.1, WP_033339519.1, WP_033344755.1

Subsystem: Valine, leucine, and isoleucine metabolism